Lipoprotein biosynthesis (signal peptide cleavage) in Metallibacterium scheffleri

Class: Protein modification. Proteins placed by automatic annotation (unreviewed entries).

Other members. Genes: lspA (B1806_15475, A0A4S3KEZ4)
